sucrose biosynthesis I (from photosynthesis)

Organism: Zea mays Tzi8
Source: MaizeGDB_E2P2_Tzi8 E2P2 pathway table (computationally predicted pathway/genome database)

Reaction steps:
1. 3-phospho-D-glycerate + ATP <=> 3-phospho-D-glyceroyl phosphate + ADP (EC 2.7.2.3; PHOSGLYPHOS-RXN)
   enzyme: phosphoglycerate kinase, encoded by Zm00042ab048590, Zm00042ab048620, Zm00042ab155440, Zm00042ab242910, Zm00042ab305040, Zm00042ab336620, Zm00042ab368930, Zm00042ab371380
2. H+ + 3-phospho-D-glyceroyl phosphate + NADH <=> D-glyceraldehyde 3-phosphate + phosphate + NAD+ (EC 1.2.1.12; GAPOXNPHOSPHN-RXN)
   enzyme: glyceraldehyde-3-phosphate dehydrogenase (phosphorylating), encoded by Zm00042ab016380, Zm00042ab074410, Zm00042ab081860, Zm00042ab112980, Zm00042ab133290, Zm00042ab179350, Zm00042ab179370, Zm00042ab191330, Zm00042ab203200, Zm00042ab216160, Zm00042ab243000, Zm00042ab257060, Zm00042ab272570, Zm00042ab294100, Zm00042ab359210, Zm00042ab444730, Zm00042ab444820, Zm00042ab444880
3. glycerone phosphate + D-glyceraldehyde 3-phosphate <=> β-D-fructofuranose 1,6-bisphosphate (EC 4.1.2.13; F16ALDOLASE-RXN)
   enzyme: fructose-bisphosphate aldolase, encoded by Zm00042ab129210, Zm00042ab148700, Zm00042ab163980, Zm00042ab196910, Zm00042ab209270, Zm00042ab349950, Zm00042ab358900, Zm00042ab381930, Zm00042ab391880, Zm00042ab404480, Zm00042ab427500
4. β-D-fructofuranose 1,6-bisphosphate + H2O => β-D-fructofuranose 6-phosphate + phosphate (EC 3.1.3.11; F16BDEPHOS-RXN; location: periplasm (sensu Gram-negative Bacteria), cytosol)
   enzyme: fructose-bisphosphatase, encoded by Zm00042ab012370, Zm00042ab151290, Zm00042ab364560, Zm00042ab407420
5. β-D-fructofuranose 6-phosphate <=> α-D-glucose 6-phosphate (EC 5.3.1.9; PGLUCISOM-RXN)
   enzyme: glucose-6-phosphate isomerase, encoded by Zm00042ab060750, Zm00042ab103470, Zm00042ab330540
[UDP-α-D-glucose biosynthesis I]
6. D-glucopyranose 6-phosphate <=> α-D-glucopyranose 1-phosphate (EC 5.4.2.2; PHOSPHOGLUCMUT-RXN)
   enzyme: phosphoglucomutase (alpha-D-glucose-1,6-bisphosphate-dependent), encoded by Zm00042ab056530, Zm00042ab165020, Zm00042ab225730, Zm00042ab287270, Zm00042ab287320, Zm00042ab287330, Zm00042ab287400, Zm00042ab320550, Zm00042ab323890, Zm00042ab458760
7. α-D-glucopyranose 1-phosphate + UTP + H+ <=> UDP-α-D-glucose + diphosphate (EC 2.7.7.64, 2.7.7.9; GLUC1PURIDYLTRANS-RXN)
   enzyme: UTP-monosaccharide-1-phosphate uridylyltransferase, encoded by Zm00042ab236340, Zm00042ab285500
8. UDP-α-D-glucose + β-D-fructofuranose 6-phosphate => sucrose 6F-phosphate + UDP + H+ (EC 2.4.1.14; SUCROSE-PHOSPHATE-SYNTHASE-RXN)
   enzyme: sucrose-phosphate synthase, encoded by Zm00042ab022650, Zm00042ab147920, Zm00042ab173170, Zm00042ab183740, Zm00042ab231500, Zm00042ab244480, Zm00042ab288150, Zm00042ab326540, Zm00042ab381410, Zm00042ab404790
   follows step 4
9. sucrose 6F-phosphate + H2O => sucrose + phosphate (EC 3.1.3.24; SUCROSE-PHOSPHATASE-RXN)
   enzyme: sucrose-phosphate phosphatase, encoded by Zm00042ab367600, Zm00042ab438460

Genes (68): Zm00042ab048590, Zm00042ab048620, Zm00042ab155440, Zm00042ab242910, Zm00042ab305040, Zm00042ab336620, Zm00042ab368930, Zm00042ab371380, Zm00042ab016380, Zm00042ab074410, Zm00042ab081860, Zm00042ab112980, Zm00042ab133290, Zm00042ab179350, Zm00042ab179370, Zm00042ab191330, Zm00042ab203200, Zm00042ab216160, Zm00042ab243000, Zm00042ab257060, Zm00042ab272570, Zm00042ab294100, Zm00042ab359210, Zm00042ab444730, Zm00042ab444820, Zm00042ab444880, Zm00042ab129210, Zm00042ab148700, Zm00042ab163980, Zm00042ab196910, Zm00042ab209270, Zm00042ab349950, Zm00042ab358900, Zm00042ab381930, Zm00042ab391880, Zm00042ab404480, Zm00042ab427500, Zm00042ab012370, Zm00042ab151290, Zm00042ab364560, Zm00042ab407420, Zm00042ab060750, Zm00042ab103470, Zm00042ab330540, Zm00042ab056530, Zm00042ab165020, Zm00042ab225730, Zm00042ab287270, Zm00042ab287320, Zm00042ab287330, Zm00042ab287400, Zm00042ab320550, Zm00042ab323890, Zm00042ab458760, Zm00042ab236340, Zm00042ab285500, Zm00042ab022650, Zm00042ab147920, Zm00042ab173170, Zm00042ab183740, Zm00042ab231500, Zm00042ab244480, Zm00042ab288150, Zm00042ab326540, Zm00042ab381410, Zm00042ab404790, Zm00042ab367600, Zm00042ab438460

Identifier: SUCSYN-PWY
Synonyms: sucrose biosynthesis I (from Calvin cycle intermediates); sucrose biosynthesis I
Pathway class: Sucrose Biosynthesis
Sub-pathways: UDP-α-D-glucose biosynthesis I
Linked pathways: glycerone phosphate -> Calvin-Benson-Bassham cycle; 3-phospho-D-glycerate -> Calvin-Benson-Bassham cycle
Expected taxonomic range: Cyanobacteriota; Viridiplantae
Evidence in the reference record: experimental
References: PMID 21253566, 15012202

Summary (from the reference record of this pathway):
Triose phosphate, the product of photosynthetic carbon fixation, is transported from the chloroplast into the cytoplasm. In the cytoplasm, it is transformed to hexose phosphate by enzymes of the gluconeogenesis pathway. These hexoses are used in sucrose biosynthesis in the cytoplasm. Sucrose is thus the principal product of carbon fixation during photosynthesis. It is the form in which most fixed organic carbon is translocated from photosynthetic tissue to non-photosynthetic organs. Sucrose provides substrates for storage glycosides such as starch and fructans. Storage glycosides including sucrose are mobilized and utilized during seed germination and plant growth. The last step of sucrose biosynthesis involves the enzymatic reaction of either sucrose-6-phosphate phosphorylase, or sucrose synthase. The latter one was speculated not to be the case in vivo. Under most physiological conditions, sucrose synthase is usually assigned a role in sucrose cleavage rather than its synthesis.
